A KEGG organism pathway
Organism: Bombus pyrosoma (Eukaryotes > Animals > Insects > Hymenoptera)
The steps and any description are KEGG's general ones. This genome's genes are matched to them by orthology.

[Interactions and regulation (reference wiring, genes placed by orthology)]
* Cbp80 binds Cbp20 and Upf1.
* Cpsf5 binds Cpsf6.
* cbc binds Pcf11.
* The complex of Fip1 + Cpsf73 + CPSF2 + CPSF1 + Clp binds the complex of Wdr33 + Wdr82 + 122570627 [PPP1C]/122577628 [PPP1C] + Ssu72.
* 122566471 [NXF]/122573534 [NXF]/122576211 [NXF] binds Nxt1.
* Sym binds the complex of CstF50 + CstF64 + su(f).
* msi/Hrb27C/Rbp6 binds pAbp.
* eRF1 binds the complex of Upf1 + Upf2 + Upf3.
* The complex of Upf1 + Upf2 + Upf3 binds eRF3.
* eRF3 binds pAbp.
* nonC binds mts group (mts, tws, wdb, Pp2A-29B, 122568683 [PPP2R3], 122572033 [PPP2R3], 122569981 [PPP2R5]) and 122565773 [SMG7].
* nonC activates Upf1 by phosphorylation and binding.
* 122565773 [SMG7] binds Smg5 and Upf1.
* Smg5 binds Upf1.
* mts group binds Smg5 and 122566368 [SMG6].
* 122566368 [SMG6] binds Upf1.
* HBS1 binds pelo.

[Genes]
* Cbp80 (122572912): nuclear cap-binding protein subunit 1 [K12882]
* Cbp20 (122566836): nuclear cap-binding protein subunit 2 isoform X1 [K12883]
* Upf3 (122572160): regulator of nonsense transcripts 3A [K14328]
* tsu (122575044): RNA-binding protein 8A [K12876]
* mago (122566038): protein mago nashi homolog [K12877]
* btz (122567078): protein CASC3 isoform X1 [K14323]
* 122568001: eukaryotic initiation factor 4A-III [K13025; EC 5.6.2.7]
* Bin1 (122575130): histone deacetylase complex subunit SAP18 [K14324]
* Pnn (122571363): pinin [K13114]
* Acn (122566498): apoptotic chromatin condensation inducer in the nucleus isoform X1 [K12875]
* 122572326: RNA-binding protein with serine-rich domain 1-A-like [K14325]
* Ref1 (122577242): THO complex subunit 4 [K12881]
* Dbp80 (122573492): DEAD-box helicase Dbp80 [K18655; EC 5.6.2.7]
* Gle1 (122570594): nucleoporin Gle1 isoform X1 [K18723]
* 122566471: nuclear RNA export factor 1-like [K14284]
* 122573534: nuclear RNA export factor 2-like [K14284]
* 122576211: nuclear RNA export factor 1-like [K14284]
* Nxt1 (122569400): NTF2-related export protein [K14285]
* Hel25E (122571132): ATP-dependent RNA helicase WM6 [K12812; EC 5.6.2.7]
* Pym (122574224): partner of Y14 and mago [K14294]
* Srrm1 (122571504): serine/arginine repetitive matrix protein 1 isoform X1 [K13171]
* 122572696: mRNA-capping enzyme [K13917; EC 2.7.7.50, 3.6.1.74]
* Rnmt (122573059): mRNA cap guanine-N7 methyltransferase [K00565; EC 2.1.1.56]
* 122572698: RNA-binding protein cabeza-like isoform X1 [K13098]
* TBPH (122576478): TAR DNA-binding protein 43 isoform X1 [K23600]
* Pabp2 (122569207): polyadenylate-binding protein 2-B [K14396]
* Cpsf5 (122569729): cleavage and polyadenylation specificity factor subunit 5 [K14397]
* Cpsf6 (122568442): cleavage and polyadenylation specificity factor subunit 6 isoform X1 [K14398]
* hrg (122570488): poly(A) polymerase type 3 [K14376; EC 2.7.7.19]
* cbc (122576454): protein CLP1 homolog [K14399; EC 2.7.1.78]
* Pcf11 (122573048): uncharacterized protein LOC122573048 isoform X1 [K14400]
* CPSF1 (122577798): cleavage and polyadenylation specificity factor subunit 1 [K14401]
* CPSF2 (122567516): probable cleavage and polyadenylation specificity factor subunit 2 [K14402]
* Cpsf73 (122573836): cleavage and polyadenylation specificity factor 73 [K14403; EC 3.1.27.-]
* Clp (122571526): cleavage and polyadenylation specificity factor subunit 4 [K14404]
* Fip1 (122571432): pre-mRNA 3'-end-processing factor FIP1 [K14405]
* Wdr33 (122570381): uncharacterized protein LOC122570381 [K15542]
* Wdr82 (122571133): WD repeat-containing protein 82 [K14962]
* 122570627: serine/threonine-protein phosphatase PP1-beta catalytic subunit isoform X1 [K06269; EC 3.1.3.16]
* 122577628: serine/threonine-protein phosphatase alpha-2 isoform [K06269; EC 3.1.3.16]
* Ssu72 (122570401): RNA polymerase II subunit [K15544; EC 3.1.3.16]
* CstF50 (122577320): cleavage stimulation factor subunit 1 [K14406]
* CstF64 (122571222): cleavage stimulation factor subunit 2 isoform X1 [K14407]
* su(f) (122573564): protein suppressor of forked [K14408]
* Sym (122572403): symplekin [K06100]
* msi (122570025): LOW QUALITY PROTEIN: RNA-binding protein Musashi homolog 2-like [K14411]
* Hrb27C (122574401): heterogeneous nuclear ribonucleoprotein 27C-like isoform X1 [K14411]
* Rbp6 (122577582): RNA-binding protein Musashi homolog Rbp6 isoform X1 [K14411]
* pAbp (122571567): polyadenylate-binding protein 1 [K13126]
* eRF1 (122568911): eukaryotic peptide chain release factor subunit 1 isoform X1 [K03265]
* eRF3 (122573252): eukaryotic peptide chain release factor GTP-binding subunit ERF3A [K03267]
* Upf1 (122572847): regulator of nonsense transcripts 1 [K14326; EC 5.6.2.5, 5.6.2.3]
* Upf2 (122577364): regulator of nonsense transcripts 2 [K14327]
* nonC (122575181): serine/threonine-protein kinase SMG1 isoform X1 [K08873; EC 2.7.11.1]
* 122565773: protein SMG7-like [K14409]
* Smg5 (122568437): protein SMG5 [K11125]
* 122566368: telomerase-binding protein EST1A-like isoform X1 [K11124; EC 3.1.-.-]
* mts (122566583): serine/threonine-protein phosphatase 2A catalytic subunit alpha isoform [K04382; EC 3.1.3.16]
* Pp2A-29B (122568798): serine/threonine-protein phosphatase 2A 65 kDa regulatory subunit [K03456]
* tws (122575724): protein phosphatase PP2A 55 kDa regulatory subunit isoform X1 [K04354]
* 122568683: serine/threonine-protein phosphatase 2A regulatory subunit B'' subunit gamma-like [K11583]
* 122572033: uncharacterized protein LOC122572033 isoform X1 [K11583]
* wdb (122567746): serine/threonine-protein phosphatase 2A 56 kDa regulatory subunit epsilon isoform-like isoform X1 [K11584]
* 122569981: serine/threonine-protein phosphatase 2A 56 kDa regulatory subunit gamma isoform-like isoform X1 [K11584]
* HBS1 (122569275): HBS1-like protein isoform X1 [K14416]
* pelo (122565761): protein pelota isoform X1 [K06965]

This pathway is mRNA surveillance pathway - Bombus pyrosoma.
KEGG pathway bpyo03015
Class: Genetic Information Processing > Translation

The mRNA surveillance pathway is a quality control mechanism that detects and degrades abnormal mRNAs. These pathways include nonsense-mediated mRNA decay (NMD), nonstop mRNA decay (NSD), and no-go decay (NGD). NMD is a mechanism that eliminates mRNAs containing premature translation-termination codons (PTCs). In vertebrates, PTCs trigger efficient NMD when located upstream of an exon junction complex (EJC). Upf3, together with Upf1 and Upf2, may signal the presence of the PTC to the 5'end of the transcript, resulting in decapping and rapid exonucleolytic digestion of the mRNA. In the NSD pathway, which targets mRNAs lacking termination codons, the ribosome is believed to translate through the 3' untranslated region and stall at the end of the poly(A) tail. NSD involves an eRF3-like protein, Ski7p, which is hypothesized to bind the empty A site of the ribosome and recruit the exosome to degrade the mRNA from the 3' end. NGD targets mRNAs with stalls in translation elongation for endonucleolytic cleavage in a process involving the Dom34 and Hbs1 proteins.
